Membrane Lipid Metabolism in Caminibacter mediatlanticus TB 2
Subsystem of EMBL GEMs Caminibacter mediatlanticus TB 2, a genome-scale metabolic model of Caminibacter mediatlanticus TB 2. It holds 34 reactions and 11 genes.
The model file names no subsystems; reactions are grouped by the subsystem or pathway that their identifiers have in BiGG, VMH, KEGG or MetaCyc, so a group may be only a fragment of its pathway.

- 2 Acetyl-CoA ⇌ Acetoacetyl-CoA + CoA in the cytosol. Acetyl-CoA C-acetyltransferase (EC 2.3.1.9), no gene assigned.
- Acetyl-CoA + ATP + Bicarbonate → ADP + H+ + Malonyl-CoA + Phosphate in the cytosol. Acetyl-CoA carboxylase (EC 6.4.1.2), encoded by WP_007473391.1 and WP_007474582.1 and WP_007474592.1 and WP_007474594.1.
- Acyl carrier protein + Malonyl-CoA ⇌ CoA + Malonyl-[acyl-carrier protein] in the cytosol. Malonyl-CoA-ACP transacylase (EC 2.3.1.86), encoded by WP_007474046.1.
- Acetoacetyl-ACP + 14 H+ + 4 Malonyl-[acyl-carrier protein] + 10 NADPH → 4 Acyl carrier protein + 4 CO2 + Dodecanoyl-ACP (n-C12:0ACP) + 5 H2O + 10 NADP+ in the cytosol. Fatty acid biosynthesis (n-C12:0), no gene assigned.
- Acyl carrier protein + Acetyl-CoA ⇌ Acetyl-ACP + CoA in the cytosol. Acetyl-CoA ACP transacylase (EC 2.3.1.86), encoded by WP_007473528.1.
- Acetyl-ACP + H+ + Malonyl-[acyl-carrier protein] → Acyl carrier protein + Acetoacetyl-ACP + CO2 in the cytosol. Beta-ketoacyl-ACP synthase (EC 2.3.1.86), encoded by WP_040304970.1.
- Acetoacetyl-ACP + 17 H+ + 5 Malonyl-[acyl-carrier protein] + 12 NADPH → 5 Acyl carrier protein + 5 CO2 + 6 H2O + Myristoyl-ACP (n-C14:0ACP) + 12 NADP+ in the cytosol. Fatty acid biosynthesis (n-C14:0), encoded by WP_007473398.1 and WP_007474555.1 and WP_007475105.1 and WP_040304970.1.
- Acetoacetyl-ACP + 20 H+ + 6 Malonyl-[acyl-carrier protein] + 14 NADPH → 6 Acyl carrier protein + 6 CO2 + 7 H2O + 14 NADP+ + Palmitoyl-ACP (n-C16:0ACP) in the cytosol. Fatty acid biosynthesis (n-C16:0), encoded by WP_007473398.1 and WP_007474555.1 and WP_007475105.1 and WP_040304970.1.
- Acetoacetyl-ACP + 22 H+ + 7 Malonyl-[acyl-carrier protein] + 15 NADPH → 7 Acyl carrier protein + 7 CO2 + 8 H2O + 15 NADP+ + Cis-octadec-11-enoyl-[acyl-carrier protein] (n-C18:1) in the cytosol. Fatty acid biosynthesis (n-C18:1), encoded by WP_007473398.1 and WP_007474555.1 and WP_007475105.1 and WP_040304970.1.
- Dodecanoyl-ACP (n-C12:0ACP) + 2 H+ + Malonyl-[acyl-carrier protein] + NADPH → (R)-3-Hydroxytetradecanoyl-[acyl-carrier protein] + Acyl carrier protein + CO2 + NADP+ in the cytosol. 3-hydroxy-myristoyl-ACP synthesis, no gene assigned.
- Acetyl-CoA + H+ + Malonyl-[acyl-carrier protein] → Acetoacetyl-ACP + CO2 + CoA in the cytosol. Beta-ketoacyl-ACP synthase (2) (EC 2.3.1.180), encoded by WP_007473528.1.
- FAD + Octanoyl-CoA (n-C8:0CoA) ⇌ FADH2 + Trans-Oct-2-enoyl-CoA in the cytosol. Acyl-CoA dehydrogenase (octanoyl-CoA) (EC 1.3.99.3), no gene assigned.
- (S)-3-Hydroxyoctanoyl-CoA ⇌ H2O + Trans-Oct-2-enoyl-CoA in the cytosol. 3-hydroxyacyl-CoA dehydratase (3-hydroxyoctanoyl-CoA) (EC 4.2.1.74), no gene assigned.
- FAD + Tetradecanoyl-CoA (n-C14:0CoA) ⇌ FADH2 + Trans-Tetradec-2-enoyl-CoA in the cytosol. Acyl-CoA dehydrogenase (tetradecanoyl-CoA) (EC 1.3.99.3), no gene assigned.
- Tetradecenoyl-CoA (n-C14:1CoA) ⇌ Trans-Tetradec-2-enoyl-CoA in the cytosol. 3-cis-2-trans-enoyl-CoA isomerase (EC 5.3.3.8), encoded by WP_007473819.1.
- (S)-3-Hydroxytetradecanoyl-CoA ⇌ H2O + Trans-Tetradec-2-enoyl-CoA in the cytosol. 3-hydroxyacyl-CoA dehydratase (3-hydroxytetradecanoyl-CoA) (EC 4.2.1.74), no gene assigned.
- FAD + Palmitoyl-CoA (n-C16:0CoA) ⇌ FADH2 + Trans-Hexadec-2-enoyl-CoA in the cytosol. Acyl-CoA dehydrogenase (hexadecanoyl-CoA) (EC 1.3.99.3), no gene assigned.
- Hexadecenoyl-CoA (n-C16:1CoA) ⇌ Trans-Hexadec-2-enoyl-CoA in the cytosol. 3-cis-2-trans-enoyl-CoA isomerase (EC 5.3.3.8), encoded by WP_007473819.1.
- FAD + Stearoyl-CoA (n-C18:0CoA) ⇌ FADH2 + Trans-Octadec-2-enoyl-CoA in the cytosol. Acyl-CoA dehydrogenase (octadecanoyl-CoA), no gene assigned.
- Octadecenoyl-CoA (n-C18:1CoA) ⇌ Trans-Octadec-2-enoyl-CoA in the cytosol. 3-cis-2-trans-enoyl-CoA isomerase (EC 5.3.3.8), encoded by WP_007473819.1.
- (S)-3-Hydroxybutanoyl-CoA ⇌ Crotonoyl-CoA + H2O in the cytosol. 3-hydroxyacyl-CoA dehydratase (3-hydroxybutanoyl-CoA) (EC 4.2.1.55), no gene assigned.
- (S)-3-Hydroxybutanoyl-CoA + NAD+ → Acetoacetyl-CoA + H+ + NADH in the cytosol. 3-hydroxyacyl-CoA dehydrogenase (acetoacetyl-CoA) (EC 1.1.1.35), encoded by WP_007473819.1.
- (S)-3-Hydroxyoctanoyl-CoA + NAD+ → 3-Oxooctanoyl-CoA + H+ + NADH in the cytosol. 3-hydroxyacyl-CoA dehydrogenase (3-oxooctanoyl-CoA) (EC 1.1.1.35), encoded by WP_007473819.1.
- (S)-3-Hydroxytetradecanoyl-CoA + NAD+ → 3-Oxotetradecanoyl-CoA + H+ + NADH in the cytosol. 3-hydroxyacyl-CoA dehydrogenase (3-oxotetradecanoyl-CoA) (EC 1.1.1.35), encoded by WP_007473819.1.
- 3-Oxohexanoyl-CoA + H+ + NADH ⇌ (S)-3-Hydroxyhexanoyl-CoA + NAD+ in the cytosol. 3-hydroxyacyl-CoA dehydrogenase (3-oxohexanoyl-CoA) (EC 1.1.1.35), no gene assigned.
- (S)-3-Hydroxyhexanoyl-CoA + NAD+ → 3-Oxohexanoyl-CoA + H+ + NADH in the cytosol. 3-hydroxyacyl-CoA dehydrogenase (3-oxohexanoyl-CoA) (EC 1.1.1.35), encoded by WP_007473819.1.
- 3-Oxodecanoyl-CoA + H+ + NADH ⇌ (S)-3-Hydroxydecanoyl-CoA + NAD+ in the cytosol. 3-hydroxyacyl-CoA dehydrogenase (3-oxodecanoyl-CoA) (EC 1.1.1.35), no gene assigned.
- (S)-3-Hydroxydecanoyl-CoA + NAD+ → 3-Oxodecanoyl-CoA + H+ + NADH in the cytosol. 3-hydroxyacyl-CoA dehydrogenase (3-oxodecanoyl-CoA) (EC 1.1.1.35), encoded by WP_007473819.1.
- 3-Oxododecanoyl-CoA + H+ + NADH ⇌ (S)-3-Hydroxydodecanoyl-CoA + NAD+ in the cytosol. 3-hydroxyacyl-CoA dehydrogenase (3-oxododecanoyl-CoA) (EC 1.1.1.35), no gene assigned.
- (S)-3-Hydroxydodecanoyl-CoA + NAD+ → 3-Oxododecanoyl-CoA + H+ + NADH in the cytosol. 3-hydroxyacyl-CoA dehydrogenase (3-oxododecanoyl-CoA) (EC 1.1.1.35), encoded by WP_007473819.1.
- 3-Oxohexadecanoyl-CoA + H+ + NADH ⇌ (S)-3-Hydroxyhexadecanoyl-CoA + NAD+ in the cytosol. 3-hydroxyacyl-CoA dehydrogenase (3-oxohexadecanoyl-CoA) (EC 1.1.1.35), no gene assigned.
- (S)-3-Hydroxyhexadecanoyl-CoA + NAD+ → 3-Oxohexadecanoyl-CoA + H+ + NADH in the cytosol. 3-hydroxyacyl-CoA dehydrogenase (3-oxohexadecanoyl-CoA) (EC 1.1.1.35), encoded by WP_007473819.1.
- 3-Oxooctadecanoyl-CoA + H+ + NADH ⇌ (S)-3-Hydroxyoctadecanoyl-CoA + NAD+ in the cytosol. 3-hydroxyacyl-CoA dehydrogenase (3-oxooctadecanoyl-CoA), peroxisomal (EC 1.1.1.35), no gene assigned.
- (S)-3-Hydroxyoctadecanoyl-CoA + NAD+ → 3-Oxooctadecanoyl-CoA + H+ + NADH in the cytosol. 3-hydroxyacyl-CoA dehydrogenase (3-oxooctadecanoyl-CoA) (EC 1.1.1.35), encoded by WP_007473819.1.